A KEGG organism pathway
Organism: Pseudothermotoga thermarum (Prokaryotes > Bacteria > Thermotogota > Pseudothermotoga)
Projected from a reference pathway through KEGG orthologs, so not all of it need apply to this organism.
Only part of this genome's gene assignments is listed here.

## Reactions
  Acetoacetyl-CoA => Acetyl-CoA. 2 Acetyl-CoA <=> CoA + Acetoacetyl-CoA (R00238, EC 2.3.1.9). Catalysed by acetyl-CoA C-acetyltransferase: Theth_1248.
  Glutaconyl-1-CoA => Crotonoyl-CoA. Glutaconyl-1-CoA <=> Crotonoyl-CoA + CO2 (R03028, EC 1.3.8.6, 7.2.4.5). Catalysed by carboxybiotin decarboxylase: Theth_0406; glutaconyl-CoA/methylmalonyl-CoA decarboxylase subunit gamma: Theth_0295; glutaconyl-CoA/methylmalonyl-CoA decarboxylase subunit delta: Theth_0296.

Name of this pathway: Benzoate degradation - Pseudothermotoga thermarum
KEGG pathway tta00362
Class: Metabolism > Xenobiotics biodegradation and metabolism
